Organism: Setaria italica
Source: MapMan bin assignment (PLAZA 5.0)

Genes assigned to this bin (1):
- Seita.6G007400

MapMan bin: Protein biosynthesis > ribosome biogenesis > large ribosomal subunit (LSU) > LSU processome > 60S ribosomal subunit cytoplasmic maturation > maturation factor (Sdo1)
Identifier: 17.1.2.2.3.5
Parent bin: Protein biosynthesis > ribosome biogenesis > large ribosomal subunit (LSU) > LSU processome > 60S ribosomal subunit cytoplasmic maturation
